A KEGG organism pathway
Organism: Magnetospirillum sp. XM-1 (Prokaryotes > Bacteria > Alphaproteobacteria > Magnetospirillum)
The steps and any description are KEGG's general ones. This genome's genes are matched to them by orthology.

Reactions
Phosphoenolpyruvate <=> 3-Phosphonopyruvate (R00661, EC 5.4.2.9). Catalysed by phosphoenolpyruvate phosphomutase: pepM (XM1_0907).
alpha-D-Ribose 1,2-cyclic phosphate 5-phosphate => D-Ribose 1,5-bisphosphate. alpha-D-Ribose 1,2-cyclic phosphate 5-phosphate + H2O <=> D-Ribose 1,5-bisphosphate (R10205, EC 3.1.4.55). Catalysed by phosphoribosyl 1,2-cyclic phosphate phosphodiesterase: XM1_3201.
2-Aminoethylphosphonate => Phosphonoacetaldehyde. 2-Aminoethylphosphonate + Pyruvate <=> Phosphonoacetaldehyde + L-Alanine (R04152, EC 2.6.1.37). Catalysed by 2-aminoethylphosphonate-pyruvate transaminase: phnW (XM1_0897).

This pathway is Phosphonate and phosphinate metabolism - Magnetospirillum sp. XM-1.
KEGG pathway magx00440
Class: Metabolism > Metabolism of other amino acids
